Inositol phosphate metabolism in Parabacteroides provencensis
Subsystem of 1944636.3 (emmamglass/ProbioticsAndWomensHealth), a genome-scale metabolic model of Parabacteroides provencensis. It holds 6 reactions and 20 genes.
The model file names no subsystems; reactions are grouped by the subsystem or pathway that their identifiers have in BiGG, VMH, KEGG or MetaCyc, so a group may be only a fragment of its pathway.
Gene identifiers with a prefix, such as sus:Acid_4014, appear to be sequence matches in KEGG and can belong to other species.

- (+)-chiro-inositol + NAD ⇌ (2R,3R,4S,5S,6R)-2,3,4,5,6-pentahydroxycyclohexanone + NADH + H+ in the cytosol. D-Chiro-Inositol:Nad+ Oxidoreductase (EC 1.1.1.18, 1.1.1.369), encoded by sus:Acid_4014 or gim:F1728_28710 or run:DR864_20120 or dori:FH5T_09235 or pdi:BDI_1154 or gim:F1728_21700 or gmr:GmarT_47020 or plh:VT85_08435.
- scyllo-Inositol + NADP ⇌ NADPH + H+ + 2-Inosose in the cytosol. scyllo-inositol:NADP+ oxidoreductase (EC 1.1.1.-, 1.1.1.371), encoded by pdi:BDI_0314 or smon:AWR27_05210 or ere:EUBREC_2883 or anr:Ana3638_21670 or cai:Caci_1107.
- 2-Inosose → DKDI + H2O in the cytosol. 2,4,6/3,5-Pentahydroxycyclohexanone hydro-lyase (EC 4.2.1.44), encoded by phe:Phep_1346 or add:HUW48_22575 or aswu:HUW51_06960 or parc:CI960_02445.
- scyllo-Inositol + NAD ⇌ NADH + H+ + 2-Inosose in the cytosol. Scyllo-Inositol:Nad+ Oxidoreductase (EC 1.1.1.-, 1.1.1.370), encoded by actt:DDD63_03625.
- Inositol 1-phosphate + H2O → Phosphate + L-Inositol in the cytosol. 1D-myo-Inositol 1-phosphate phosphohydrolase (EC 3.1.3.25), encoded by pdi:BDI_2667 or eat:EAT1b_2794.
- Inositol 4-phosphate + H2O → Phosphate + L-Inositol in the cytosol. 1D-myo-Inositol 4-phosphate phosphohydrolase (EC 3.1.3.25), encoded by pdi:BDI_2667 or eat:EAT1b_2794.